Purine metabolism in Paenibacillus rhizosphaerae FSL R5 0378
Subsystem of EMBL GEMs Paenibacillus rhizosphaerae FSL R5 0378, a genome-scale metabolic model of Paenibacillus rhizosphaerae FSL R5 0378. It holds 4 reactions and 5 genes.
The model file names no subsystems; reactions are grouped by the subsystem or pathway that their identifiers have in BiGG, VMH, KEGG or MetaCyc, so a group may be only a fragment of its pathway.

- ATP + Deoxyadenosine → ADP + DAMP + H+ in the cytosol. Deoxyadenosine kinase (EC 2.7.1.76), encoded by WP_076168573.1.
- ATP + Deoxyguanosine → ADP + DGMP + H+ in the cytosol. Deoxyguanosine kinase (EC 2.7.1.113, 2.7.1.145, 2.7.1.74), encoded by WP_076168576.1.
- Guanosine + H2O → Guanine + D-Ribose in the cytosol. Gnnuc (EC 3.2.2.8), encoded by WP_076166190.1.
- ATP + IDP → ADP + ITP in the cytosol. Nucleoside diphosphate kinase  ATPIDP (EC 2.7.4.6), encoded by WP_076168785.1 or WP_076170097.1.